A KEGG organism pathway
Organism: Haloterrigena alkaliphila (Prokaryotes > Archaea > Methanobacteriota > Haloterrigena)
Projected from a reference pathway through KEGG orthologs, so not all of it need apply to this organism.

## Reactions
  Catechol => 2-Hydroxymuconate semialdehyde. Catechol + Oxygen <=> 2-Hydroxymuconate semialdehyde (R00816, EC 1.13.11.2). Catalysed by catechol 2,3-dioxygenase: J0X25_05445.
  2-Hydroxy-2,4-pentadienoate => 4-Hydroxy-2-oxopentanoate. 2-Hydroxy-2,4-pentadienoate + H2O <=> 4-Hydroxy-2-oxopentanoate (R02601, EC 4.2.1.80). Catalysed by 2-keto-4-pentenoate hydratase: J0X25_09365.
  3-Oxoadipyl-CoA => Succinyl-CoA + Acetyl-CoA. Succinyl-CoA + Acetyl-CoA <=> CoA + 3-Oxoadipyl-CoA (R00829, EC 2.3.1.16). Catalysed by acetyl-CoA acyltransferase: J0X25_08455, J0X25_09920, J0X25_14050, J0X25_18220, J0X25_19055.
  3-Oxopimeloyl-CoA => Glutaryl-CoA. 3-Oxopimeloyl-CoA + CoA <=> Glutaryl-CoA + Acetyl-CoA (R05586, EC 2.3.1.16). Catalysed by acetyl-CoA acyltransferase: J0X25_08455, J0X25_09920, J0X25_14050, J0X25_18220, J0X25_19055.
  Glutaryl-CoA => Crotonoyl-CoA. Glutaryl-CoA + Electron-transferring flavoprotein <=> Crotonoyl-CoA + Reduced electron-transferring flavoprotein + CO2 (R02488, EC 1.3.8.6). Catalysed by glutaryl-CoA dehydrogenase: J0X25_09895.
  (S)-3-Hydroxybutanoyl-CoA => Acetoacetyl-CoA. (S)-3-Hydroxybutanoyl-CoA + NADP+ <=> Acetoacetyl-CoA + NADPH + H+ (R01976, EC 1.1.1.157). Catalysed by 3-hydroxybutyryl-CoA dehydrogenase: J0X25_09925, J0X25_12800, J0X25_18985.
  Acetoacetyl-CoA => Acetyl-CoA. 2 Acetyl-CoA <=> CoA + Acetoacetyl-CoA (R00238, EC 2.3.1.16, 2.3.1.9). Catalysed by acetyl-CoA C-acetyltransferase: J0X25_18220, J0X25_09310, J0X25_09565, J0X25_11545, J0X25_15340, J0X25_16465, J0X25_17690, J0X25_18975; acetyl-CoA acyltransferase: J0X25_08455, J0X25_09920, J0X25_14050, J0X25_18220, J0X25_19055.
  3-Sulfocatechol => 2-Hydroxymuconate. 3-Sulfocatechol + Oxygen + H2O <=> 2-Hydroxymuconate + Sulfite (R07795, EC 1.13.11.2). Catalysed by catechol 2,3-dioxygenase: J0X25_05445.

This pathway is Benzoate degradation - Haloterrigena alkaliphila.
KEGG pathway hakz00362
Class: Metabolism > Xenobiotics biodegradation and metabolism
